Rbpms
Organism: Rattus norvegicus (translated from human by orthology)
Identifier: F1M9Y9

Regulation collected from pathway and interaction resources:
Phosphorylation at Thr118 by Mapk1 [PhosphoSite]